Organism: Anthoceros agrestis
Source: MapMan bin assignment (PLAZA 5.0)

Biogenesis GTPase (1):
AagrBONN_evm.TU.Sc2ySwM_368.3358

MapMan bin: Protein biosynthesis > organelle machinery > mitochondrial ribosome > mitochondrial ribosome-associated proteins
Identifier: 17.7.1.3
Parent bin: Protein biosynthesis > organelle machinery > mitochondrial ribosome
Child terms with annotated genes: Protein biosynthesis > organelle machinery > mitochondrial ribosome > mitochondrial ribosome-associated proteins > ribosome biogenesis GTPase (SIN2) (1)
